# Kaladp0048s0881 targets

Organism: Kalanchoe laxiflora
Source: PlantRegMap
Method: promoter scan with the factor's binding motif, no further support

Genes with the motif in their promoter (180):
Kaladp0053s0477, Kaladp0048s0733, Kaladp0053s0056, Kaladp0008s0025, Kaladp0039s0052, Kaladp0056s0080, Kaladp0037s0299, Kaladp0964s0013, Kaladp0098s0107, Kaladp0015s0062, Kaladp0058s0189, Kaladp0033s0092, Kaladp0043s0067, Kaladp0001s0008, Kaladp0039s0680, Kaladp0081s0300, Kaladp0024s0723, Kaladp0011s0329, Kaladp0096s0011, Kaladp0058s0492, Kaladp1319s0044, Kaladp0048s0858, Kaladp0060s0446, Kaladp0048s0744, Kaladp0007s0018,
Kaladp0062s0060, Kaladp0061s0051, Kaladp0090s0008, Kaladp0457s0028, Kaladp0037s0262, Kaladp0042s0259, Kaladp0045s0050, Kaladp0041s0041, Kaladp0630s0065, Kaladp0203s0001, Kaladp0032s0388, Kaladp0039s0753, Kaladp0040s0400, Kaladp0055s0223, Kaladp0067s0187, Kaladp0011s1106, Kaladp0011s1246, Kaladp0606s0006, Kaladp0095s0824, Kaladp0011s0271, Kaladp0047s0146, Kaladp0053s0560, Kaladp0001s0183, Kaladp0011s1237, Kaladp0027s0066,
Kaladp0674s0145, Kaladp0091s0114, Kaladp0031s0152, Kaladp0034s0235, Kaladp0053s0502, Kaladp0076s0129, Kaladp0059s0039, Kaladp0032s0024, Kaladp0088s0060, Kaladp0016s0110, Kaladp0047s0053, Kaladp0001s0123, Kaladp0008s0568, Kaladp0063s0030, Kaladp0050s0252, Kaladp0015s0048, Kaladp0006s0004, Kaladp0029s0139, Kaladp0030s0125, Kaladp0071s0296, Kaladp0073s0136, Kaladp0096s0030, Kaladp0024s0245, Kaladp0058s0644, Kaladp0046s0337,
Kaladp0021s0024, Kaladp0047s0147, Kaladp0011s0335, Kaladp0050s0201, Kaladp0021s0023, Kaladp0003s0077, Kaladp0051s0079, Kaladp0018s0092, Kaladp0061s0063, Kaladp0028s0053, Kaladp0048s0914, Kaladp0081s0057, Kaladp0063s0003, Kaladp0059s0129, Kaladp0011s0323, Kaladp0012s0089, Kaladp0046s0199, Kaladp0101s0267, Kaladp0048s0146, Kaladp0008s0367, Kaladp0055s0333, Kaladp0053s0211, Kaladp0096s0004, Kaladp0081s0219, Kaladp0040s0404,
Kaladp0192s0023, Kaladp0610s0009, Kaladp0005s0034, Kaladp0967s0024, Kaladp0102s0119, Kaladp0024s0240, Kaladp0060s0019, Kaladp0515s0016, Kaladp0072s0087, Kaladp0114s0002, Kaladp0039s0323, Kaladp0042s0314, Kaladp0101s0192, Kaladp0024s0393, Kaladp0060s0178, Kaladp0053s0296, Kaladp0085s0091, Kaladp0081s0338, Kaladp0011s0017, Kaladp0442s0001, Kaladp0048s0578, Kaladp0098s0180, Kaladp0020s0206, Kaladp0034s0165, Kaladp0054s0045,
Kaladp0048s0546, Kaladp0037s0522, Kaladp0058s0404, Kaladp0086s0005, Kaladp0048s0297, Kaladp0044s0003, Kaladp0076s0349, Kaladp0051s0094, Kaladp0068s0261, Kaladp0042s0113, Kaladp0011s1255, Kaladp1006s0017, Kaladp0095s0305, Kaladp0048s0001, Kaladp0053s0124, Kaladp0051s0053, Kaladp0053s0323, Kaladp0032s0253, Kaladp0055s0465, Kaladp0008s0398, Kaladp0019s0134, Kaladp0047s0040, Kaladp0053s0544, Kaladp0068s0189, Kaladp0051s0044,
Kaladp0032s0252, Kaladp0012s0044, Kaladp0088s0047, Kaladp0395s0024, Kaladp0071s0102, Kaladp0809s0020, Kaladp0701s0004, Kaladp0011s0284, Kaladp0059s0294, Kaladp0001s0056, Kaladp0037s0161, Kaladp0037s0040, Kaladp0045s0308, Kaladp0085s0062, Kaladp0057s0015, Kaladp0048s0648, Kaladp0053s0584, Kaladp0042s0060, Kaladp0008s0250, Kaladp0039s0529, Kaladp0162s0001, Kaladp0048s0094, Kaladp0055s0044, Kaladp0032s0430, Kaladp1213s0001,
Kaladp0084s0031, Kaladp0052s0014, Kaladp0003s0042, Kaladp0074s0005, Kaladp0011s0455
